LAMB1
Organism: Homo sapiens

Predicted complexes listed under this subunit:
1. LAMB1, AGA [hu.MAP]
2. LAMB1, UGGT2 [hu.MAP2]
3. LAMB1, TACO1, RBM42, UGGT2, UGGT1 [hu.MAP2]